Organism: Mangrovihabitans endophyticus. Proteins placed by automatic annotation (unreviewed entries).

Sub-pathway: 5-phospho-alpha-D-ribose 1-diphosphate from D-ribose 5-phosphate (route I)
Step 1 of 1: ribose-phosphate diphosphokinase (EC 2.7.6.1). Genes: prsA (GCM10012284_17620, A0A8J3BYB3)
  D-ribose 5-phosphate + ATP = 5-phospho-alpha-D-ribose 1-diphosphate + AMP + H(+) [RHEA:15609]

Pathway: 5-phospho-alpha-D-ribose 1-diphosphate biosynthesis (metabolic intermediate biosynthesis) in Mangrovihabitans endophyticus.
